Organism: Setaria viridis
Source: MapMan bin assignment (PLAZA 5.0)

Genes assigned to this bin (3):
- LOC117849915 (probable serine/threonine-protein kinase PBL28)
- LOC117856780 (serine/threonine-protein kinase-like protein ACR4)
- LOC117858201 (leucine-rich repeat receptor protein kinase HPCA1)

MapMan bin: Protein modification > phosphorylation > TKL protein kinase superfamily > RLCK-IX receptor-like protein kinase families > receptor-like protein kinase (RLCK-IXa)
Identifier: 18.4.1.39.1
Parent bin: Protein modification > phosphorylation > TKL protein kinase superfamily > RLCK-IX receptor-like protein kinase families
